Complex: Predicted complex LTBP1-NPAP1-PCDHA11-PCDHA9 and others
Organism: Homo sapiens
Complex Portal accession: CPX-17099

Components:
PCDHGA12 (Protocadherin gamma-A12, UniProt O60330)
LTBP1 (Latent-transforming growth factor beta-binding protein 1, UniProt Q14766)
NPAP1 (Nuclear pore-associated protein 1, UniProt Q9NZP6)
PCDHB14 (Protocadherin beta-14, UniProt Q9Y5E9)
PCDHGA9 (Protocadherin gamma-A9, UniProt Q9Y5G4)
PCDHGA8 (Protocadherin gamma-A8, UniProt Q9Y5G5)
PCDHGA7 (Protocadherin gamma-A7, UniProt Q9Y5G6)
PCDHGA5 (Protocadherin gamma-A5, UniProt Q9Y5G8)
PCDHGA4 (Protocadherin gamma-A4, UniProt Q9Y5G9)
PCDHGA3 (Protocadherin gamma-A3, UniProt Q9Y5H0)
PCDHGA10 (Protocadherin gamma-A10, UniProt Q9Y5H3)
PCDHA9 (Protocadherin alpha-9, UniProt Q9Y5H5)
PCDHA11 (Protocadherin alpha-11, UniProt Q9Y5I1)
PCDHAC2 (Protocadherin alpha-C2, UniProt Q9Y5I4)

hu.MAP: huMAP3_11217.1
Evidence: machine learning method evidence used in automatic assertion (ECO:0008004)